Fatty acid biosynthesis - Nostocales cyanobacterium HT-58-2
KEGG pathway ncn00061
Organism: Nostocales cyanobacterium HT-58-2 (Prokaryotes > Bacteria > Cyanobacteriota > unclassified Nostocales)
Genes are placed on KEGG's reference pathway by orthology. The organism may not use every step.
Class: Metabolism > Lipid metabolism

Fatty acid biosynthesis, elongation (module M00083, complete in this genome)
1. Acetyl-[acyl-carrier protein] + Malonyl-[acyl-carrier protein] => Acetoacetyl-[acp]. Acetyl-[acyl-carrier protein] + Malonyl-[acyl-carrier protein] <=> Acetoacetyl-[acp] + CO2 + Acyl-carrier protein (R04355, EC 2.3.1.179). Catalysed by 3-oxoacyl-[acyl-carrier-protein] synthase II: BZZ01_02955, BZZ01_13245.
2. Acetoacetyl-[acp] <=> (3R)-3-Hydroxybutanoyl-[acyl-carrier protein]. (3R)-3-Hydroxybutanoyl-[acyl-carrier protein] + NADP+ <=> Acetoacetyl-[acp] + NADPH + H+ (R04533, EC 1.1.1.100). Catalysed by 3-oxoacyl-[acyl-carrier protein] reductase: BZZ01_09765, BZZ01_21405, BZZ01_32145.
3. (3R)-3-Hydroxybutanoyl-[acyl-carrier protein] <=> But-2-enoyl-[acyl-carrier protein]. (3R)-3-Hydroxybutanoyl-[acyl-carrier protein] <=> But-2-enoyl-[acyl-carrier protein] + H2O (R04428, EC 4.2.1.59). Catalysed by 3-hydroxyacyl-[acyl-carrier-protein] dehydratase: BZZ01_23645.
4. But-2-enoyl-[acyl-carrier protein] <=> Butyryl-[acp]. Butyryl-[acp] + NAD+ <=> But-2-enoyl-[acyl-carrier protein] + NADH + H+ (R04429, EC 1.3.1.9). Catalysed by enoyl-[acyl-carrier protein] reductase I: BZZ01_06515. Alternatively: Butyryl-[acp] + NADP+ <=> But-2-enoyl-[acyl-carrier protein] + NADPH + H+ (R04430, EC 1.3.1.10). Catalysed by enoyl-[acyl-carrier protein] reductase I: BZZ01_06515.
5. Butyryl-[acp] + Malonyl-[acyl-carrier protein] => 3-Oxohexanoyl-[acp]. Butyryl-[acp] + Malonyl-[acyl-carrier protein] <=> 3-Oxohexanoyl-[acp] + CO2 + Acyl-carrier protein (R04952, EC 2.3.1.179). Catalysed by 3-oxoacyl-[acyl-carrier-protein] synthase II: BZZ01_02955, BZZ01_13245.
6. 3-Oxohexanoyl-[acp] <=> (3R)-3-Hydroxyhexanoyl-[acyl-carrier protein]. (3R)-3-Hydroxyhexanoyl-[acyl-carrier protein] + NADP+ <=> 3-Oxohexanoyl-[acp] + NADPH + H+ (R04953, EC 1.1.1.100). Catalysed by 3-oxoacyl-[acyl-carrier protein] reductase: BZZ01_09765, BZZ01_21405, BZZ01_32145.
7. (3R)-3-Hydroxyhexanoyl-[acyl-carrier protein] <=> trans-Hex-2-enoyl-[acp]. (3R)-3-Hydroxyhexanoyl-[acyl-carrier protein] <=> trans-Hex-2-enoyl-[acp] + H2O (R04954, EC 4.2.1.59). Catalysed by 3-hydroxyacyl-[acyl-carrier-protein] dehydratase: BZZ01_23645.
8. trans-Hex-2-enoyl-[acp] <=> Hexanoyl-[acp]. Hexanoyl-[acp] + NAD+ <=> trans-Hex-2-enoyl-[acp] + NADH + H+ (R04955, EC 1.3.1.9). Catalysed by enoyl-[acyl-carrier protein] reductase I: BZZ01_06515. Alternatively: Hexanoyl-[acp] + NADP+ <=> trans-Hex-2-enoyl-[acp] + NADPH + H+ (R04956, EC 1.3.1.10). Catalysed by enoyl-[acyl-carrier protein] reductase I: BZZ01_06515.
9. Hexanoyl-[acp] + Malonyl-[acyl-carrier protein] => 3-Oxooctanoyl-[acp]. Hexanoyl-[acp] + Malonyl-[acyl-carrier protein] <=> 3-Oxooctanoyl-[acp] + CO2 + Acyl-carrier protein (R04957, EC 2.3.1.179). Catalysed by 3-oxoacyl-[acyl-carrier-protein] synthase II: BZZ01_02955, BZZ01_13245.
10. 3-Oxooctanoyl-[acp] <=> (3R)-3-Hydroxyoctanoyl-[acyl-carrier protein]. (3R)-3-Hydroxyoctanoyl-[acyl-carrier protein] + NADP+ <=> 3-Oxooctanoyl-[acp] + NADPH + H+ (R04536, EC 1.1.1.100). Catalysed by 3-oxoacyl-[acyl-carrier protein] reductase: BZZ01_09765, BZZ01_21405, BZZ01_32145.
11. (3R)-3-Hydroxyoctanoyl-[acyl-carrier protein] <=> trans-Oct-2-enoyl-[acp]. (3R)-3-Hydroxyoctanoyl-[acyl-carrier protein] <=> trans-Oct-2-enoyl-[acp] + H2O (R04537, EC 4.2.1.59). Catalysed by 3-hydroxyacyl-[acyl-carrier-protein] dehydratase: BZZ01_23645.
12. trans-Oct-2-enoyl-[acp] <=> Octanoyl-[acp]. Octanoyl-[acp] + NAD+ <=> trans-Oct-2-enoyl-[acp] + NADH + H+ (R04958, EC 1.3.1.9). Catalysed by enoyl-[acyl-carrier protein] reductase I: BZZ01_06515. Alternatively: Octanoyl-[acp] + NADP+ <=> trans-Oct-2-enoyl-[acp] + NADPH + H+ (R04959, EC 1.3.1.10). Catalysed by enoyl-[acyl-carrier protein] reductase I: BZZ01_06515.
13. Octanoyl-[acp] + Malonyl-[acyl-carrier protein] => 3-Oxodecanoyl-[acp]. Octanoyl-[acp] + Malonyl-[acyl-carrier protein] <=> 3-Oxodecanoyl-[acp] + CO2 + Acyl-carrier protein (R04960, EC 2.3.1.179). Catalysed by 3-oxoacyl-[acyl-carrier-protein] synthase II: BZZ01_02955, BZZ01_13245.
14. 3-Oxodecanoyl-[acp] <=> (3R)-3-Hydroxydecanoyl-[acyl-carrier protein]. (3R)-3-Hydroxydecanoyl-[acyl-carrier protein] + NADP+ <=> 3-Oxodecanoyl-[acp] + NADPH (R04534, EC 1.1.1.100). Catalysed by 3-oxoacyl-[acyl-carrier protein] reductase: BZZ01_09765, BZZ01_21405, BZZ01_32145.
15. (3R)-3-Hydroxydecanoyl-[acyl-carrier protein] <=> trans-Dec-2-enoyl-[acp]. (3R)-3-Hydroxydecanoyl-[acyl-carrier protein] <=> trans-Dec-2-enoyl-[acp] + H2O (R04535, EC 4.2.1.59). Catalysed by 3-hydroxyacyl-[acyl-carrier-protein] dehydratase: BZZ01_23645.
16. trans-Dec-2-enoyl-[acp] <=> Decanoyl-[acp]. Decanoyl-[acp] + NAD+ <=> trans-Dec-2-enoyl-[acp] + NADH + H+ (R04961, EC 1.3.1.9). Catalysed by enoyl-[acyl-carrier protein] reductase I: BZZ01_06515. Alternatively: Decanoyl-[acp] + NADP+ <=> trans-Dec-2-enoyl-[acp] + NADPH + H+ (R04962, EC 1.3.1.10). Catalysed by enoyl-[acyl-carrier protein] reductase I: BZZ01_06515.
17. Decanoyl-[acp] + Malonyl-[acyl-carrier protein] => 3-Oxododecanoyl-[acp]. Decanoyl-[acp] + Malonyl-[acyl-carrier protein] <=> 3-Oxododecanoyl-[acp] + CO2 + Acyl-carrier protein (R04963, EC 2.3.1.179). Catalysed by 3-oxoacyl-[acyl-carrier-protein] synthase II: BZZ01_02955, BZZ01_13245.
18. 3-Oxododecanoyl-[acp] <=> (3R)-3-Hydroxydodecanoyl-[acyl-carrier protein]. (3R)-3-Hydroxydodecanoyl-[acyl-carrier protein] + NADP+ <=> 3-Oxododecanoyl-[acp] + NADPH + H+ (R04964, EC 1.1.1.100). Catalysed by 3-oxoacyl-[acyl-carrier protein] reductase: BZZ01_09765, BZZ01_21405, BZZ01_32145.
19. (3R)-3-Hydroxydodecanoyl-[acyl-carrier protein] <=> trans-Dodec-2-enoyl-[acp]. (3R)-3-Hydroxydodecanoyl-[acyl-carrier protein] <=> trans-Dodec-2-enoyl-[acp] + H2O (R04965, EC 4.2.1.59). Catalysed by 3-hydroxyacyl-[acyl-carrier-protein] dehydratase: BZZ01_23645.
20. trans-Dodec-2-enoyl-[acp] <=> Dodecanoyl-[acyl-carrier protein]. Dodecanoyl-[acyl-carrier protein] + NAD+ <=> trans-Dodec-2-enoyl-[acp] + NADH + H+ (R04724, EC 1.3.1.9). Catalysed by enoyl-[acyl-carrier protein] reductase I: BZZ01_06515. Alternatively: Dodecanoyl-[acyl-carrier protein] + NADP+ <=> trans-Dodec-2-enoyl-[acp] + NADPH + H+ (R04725, EC 1.3.1.10). Catalysed by enoyl-[acyl-carrier protein] reductase I: BZZ01_06515.
21. Dodecanoyl-[acyl-carrier protein] + Malonyl-[acyl-carrier protein] => 3-Oxotetradecanoyl-[acp]. Dodecanoyl-[acyl-carrier protein] + Malonyl-[acyl-carrier protein] <=> 3-Oxotetradecanoyl-[acp] + CO2 + Acyl-carrier protein (R04726, EC 2.3.1.179). Catalysed by 3-oxoacyl-[acyl-carrier-protein] synthase II: BZZ01_02955, BZZ01_13245.
22. 3-Oxotetradecanoyl-[acp] <=> (3R)-3-Hydroxytetradecanoyl-[acyl-carrier protein]. (3R)-3-Hydroxytetradecanoyl-[acyl-carrier protein] + NADP+ <=> 3-Oxotetradecanoyl-[acp] + NADPH + H+ (R04566, EC 1.1.1.100). Catalysed by 3-oxoacyl-[acyl-carrier protein] reductase: BZZ01_09765, BZZ01_21405, BZZ01_32145.
23. (3R)-3-Hydroxytetradecanoyl-[acyl-carrier protein] <=> trans-Tetradec-2-enoyl-[acp]. (3R)-3-Hydroxytetradecanoyl-[acyl-carrier protein] <=> trans-Tetradec-2-enoyl-[acp] + H2O (R04568, EC 4.2.1.59). Catalysed by 3-hydroxyacyl-[acyl-carrier-protein] dehydratase: BZZ01_23645.
24. trans-Tetradec-2-enoyl-[acp] <=> Tetradecanoyl-[acp]. Tetradecanoyl-[acp] + NAD+ <=> trans-Tetradec-2-enoyl-[acp] + NADH + H+ (R04966, EC 1.3.1.9). Catalysed by enoyl-[acyl-carrier protein] reductase I: BZZ01_06515. Alternatively: Tetradecanoyl-[acp] + NADP+ <=> trans-Tetradec-2-enoyl-[acp] + NADPH + H+ (R04967, EC 1.3.1.10). Catalysed by enoyl-[acyl-carrier protein] reductase I: BZZ01_06515.
25. Tetradecanoyl-[acp] + Malonyl-[acyl-carrier protein] => 3-Oxohexadecanoyl-[acp]. Tetradecanoyl-[acp] + Malonyl-[acyl-carrier protein] <=> 3-Oxohexadecanoyl-[acp] + CO2 + Acyl-carrier protein (R04968, EC 2.3.1.179). Catalysed by 3-oxoacyl-[acyl-carrier-protein] synthase II: BZZ01_02955, BZZ01_13245.
26. 3-Oxohexadecanoyl-[acp] <=> (3R)-3-Hydroxypalmitoyl-[acyl-carrier protein]. (3R)-3-Hydroxypalmitoyl-[acyl-carrier protein] + NADP+ <=> 3-Oxohexadecanoyl-[acp] + NADPH + H+ (R04543, EC 1.1.1.100). Catalysed by 3-oxoacyl-[acyl-carrier protein] reductase: BZZ01_09765, BZZ01_21405, BZZ01_32145.
27. (3R)-3-Hydroxypalmitoyl-[acyl-carrier protein] <=> trans-Hexadec-2-enoyl-[acp]. (3R)-3-Hydroxypalmitoyl-[acyl-carrier protein] <=> trans-Hexadec-2-enoyl-[acp] + H2O (R04544, EC 4.2.1.59). Catalysed by 3-hydroxyacyl-[acyl-carrier-protein] dehydratase: BZZ01_23645.
28. trans-Hexadec-2-enoyl-[acp] <=> Hexadecanoyl-[acp]. Hexadecanoyl-[acp] + NAD+ <=> trans-Hexadec-2-enoyl-[acp] + NADH + H+ (R04969, EC 1.3.1.9). Catalysed by enoyl-[acyl-carrier protein] reductase I: BZZ01_06515. Alternatively: Hexadecanoyl-[acp] + NADP+ <=> trans-Hexadec-2-enoyl-[acp] + NADPH + H+ (R04970, EC 1.3.1.10). Catalysed by enoyl-[acyl-carrier protein] reductase I: BZZ01_06515.

Fatty acid biosynthesis, initiation (module M00082, complete in this genome)
1. Acetyl-CoA <=> Malonyl-CoA. ATP + Acetyl-CoA + HCO3- <=> ADP + Orthophosphate + Malonyl-CoA (R00742, EC 6.4.1.2). Catalysed by acetyl-CoA carboxylase, biotin carboxylase subunit: BZZ01_27395; acetyl-CoA carboxylase carboxyl transferase subunit alpha: BZZ01_14990; acetyl-CoA carboxylase carboxyl transferase subunit beta: BZZ01_26030; acetyl-CoA carboxylase biotin carboxyl carrier protein: BZZ01_26655.
2. Malonyl-CoA => Malonyl-[acyl-carrier protein]. Malonyl-CoA + Acyl-carrier protein <=> CoA + Malonyl-[acyl-carrier protein] (R01626, EC 2.3.1.39). Catalysed by [acyl-carrier-protein] S-malonyltransferase: BZZ01_27950.
3. From the substrate of step 1: Acetyl-CoA => Acetyl-[acyl-carrier protein]. Reaction R01624. No gene is listed for this step.
4. Acetyl-[acyl-carrier protein] + Malonyl-[acyl-carrier protein] => Acetoacetyl-[acp]. Reaction R04355 (BZZ01_02955, BZZ01_13245), as in step 1 of module M00083.
- Alternative to steps 3-4: Acetyl-CoA + Malonyl-[acyl-carrier protein] => Acetoacetyl-[acp]. Acetyl-CoA + Malonyl-[acyl-carrier protein] <=> Acetoacetyl-[acp] + CoA + CO2 (R10707, EC 2.3.1.180). Catalysed by 3-oxoacyl-[acyl-carrier-protein] synthase III: BZZ01_27945.

Further reactions
- Hexadecanoic acid => Palmitoyl-CoA. ATP + Hexadecanoic acid + CoA <=> AMP + Palmitoyl-CoA + Diphosphate (R01280, EC 6.2.1.3). Catalysed by long-chain-fatty-acid---CoA ligase: BZZ01_16280, BZZ01_30285.
- Acyl-[acyl-carrier protein] + Malonyl-[acyl-carrier protein] => 3-Oxoacyl-[acyl-carrier protein]. Acyl-[acyl-carrier protein] + Malonyl-[acyl-carrier protein] <=> 3-Oxoacyl-[acyl-carrier protein] + CO2 + Acyl-carrier protein (R02768, EC 2.3.1.179). Catalysed by 3-oxoacyl-[acyl-carrier-protein] synthase II: BZZ01_02955, BZZ01_13245.
- 3-Oxoacyl-[acyl-carrier protein] <=> (3R)-3-Hydroxyacyl-[acyl-carrier protein]. (3R)-3-Hydroxyacyl-[acyl-carrier protein] + NADP+ <=> 3-Oxoacyl-[acyl-carrier protein] + NADPH + H+ (R02767, EC 1.1.1.100). Catalysed by 3-oxoacyl-[acyl-carrier protein] reductase: BZZ01_09765, BZZ01_21405, BZZ01_32145.
- (3R)-3-Hydroxyacyl-[acyl-carrier protein] <=> trans-2,3-Dehydroacyl-[acyl-carrier protein]. (3R)-3-Hydroxyacyl-[acyl-carrier protein] <=> trans-2,3-Dehydroacyl-[acyl-carrier protein] + H2O (R10208, EC 4.2.1.59). Catalysed by 3-hydroxyacyl-[acyl-carrier-protein] dehydratase: BZZ01_23645.
- trans-2,3-Dehydroacyl-[acyl-carrier protein] <=> Acyl-[acyl-carrier protein]. Acyl-[acyl-carrier protein] + NAD+ <=> trans-2,3-Dehydroacyl-[acyl-carrier protein] + NADH + H+ (R01403, EC 1.3.1.9). Catalysed by enoyl-[acyl-carrier protein] reductase I: BZZ01_06515.
- trans-2,3-Dehydroacyl-[acyl-carrier protein] <=> Acyl-[acyl-carrier protein]. Acyl-[acyl-carrier protein] + NADP+ <=> trans-2,3-Dehydroacyl-[acyl-carrier protein] + NADPH + H+ (R01404, EC 1.3.1.10). Catalysed by enoyl-[acyl-carrier protein] reductase I: BZZ01_06515.
- Hexadecanoyl-[acp] + Malonyl-[acyl-carrier protein] => 3-Oxostearoyl-[acp]. Hexadecanoyl-[acp] + Malonyl-[acyl-carrier protein] <=> 3-Oxostearoyl-[acp] + Acyl-carrier protein + CO2 (R07762, EC 2.3.1.179). Catalysed by 3-oxoacyl-[acyl-carrier-protein] synthase II: BZZ01_02955, BZZ01_13245.
- 3-Oxostearoyl-[acp] <=> (3R)-3-Hydroxyoctadecanoyl-[acyl-carrier protein]. 3-Oxostearoyl-[acp] + NADPH + H+ <=> (3R)-3-Hydroxyoctadecanoyl-[acyl-carrier protein] + NADP+ (R07763, EC 1.1.1.100). Catalysed by 3-oxoacyl-[acyl-carrier protein] reductase: BZZ01_09765, BZZ01_21405, BZZ01_32145.
- (3R)-3-Hydroxyoctadecanoyl-[acyl-carrier protein] <=> (2E)-Octadecenoyl-[acp]. (3R)-3-Hydroxyoctadecanoyl-[acyl-carrier protein] <=> (2E)-Octadecenoyl-[acp] + H2O (R07764, EC 2.3.1.-, 4.2.1.-). Catalysed by 3-hydroxyacyl-[acyl-carrier-protein] dehydratase: BZZ01_23645.
- (2E)-Octadecenoyl-[acp] <=> Octadecanoyl-[acyl-carrier protein]. (2E)-Octadecenoyl-[acp] + NADH + H+ <=> Octadecanoyl-[acyl-carrier protein] + NAD+ (R07765, EC 1.3.1.9). Catalysed by enoyl-[acyl-carrier protein] reductase I: BZZ01_06515.
- Long-chain fatty acid => Long-chain acyl-CoA. ATP + Long-chain fatty acid + CoA <=> AMP + Diphosphate + Long-chain acyl-CoA (R00390, EC 6.2.1.3). Catalysed by long-chain-fatty-acid---CoA ligase: BZZ01_16280, BZZ01_30285.

Other genes on the map
- BZZ01_13240: acyl carrier protein [K02078]

Modules complete in this genome
- beta-Oxidation, acyl-CoA synthesis (M00086)
- Fatty acid biosynthesis, initiation (M00082)
- Fatty acid biosynthesis, elongation (M00083)
